(R)-pantothenate biosynthesis in Cohnella herbarum

Class: Cofactor biosynthesis. Proteins placed by automatic annotation (unreviewed entries).

Sub-pathway: (R)-pantoate from 3-methyl-2-oxobutanoate
Step 1 of 2: 3-methyl-2-oxobutanoate hydroxymethyltransferase (EC 2.1.2.11). Genes: panB (HH215_04135, A0A7Z2VGI1)
  (6R)-5,10-methylene-5,6,7,8-tetrahydrofolate + 3-methyl-2-oxobutanoate + H2O = 2-dehydropantoate + (6S)-5,6,7,8-tetrahydrofolate [RHEA:11824]
Step 2 of 2: 2-dehydropantoate 2-reductase (EC 1.1.1.169). Genes: HH215_10765 (A0A7Z2VIG5), HH215_20710 (A0A7Z2ZMG8)
  (R)-pantoate + NADP(+) = 2-dehydropantoate + NADPH + H(+) [RHEA:16233]

Sub-pathway: beta-alanine from L-aspartate
Step 1 of 1: aspartate 1-decarboxylase (EC 4.1.1.11). Genes: panD (HH215_04145, A0A7Z2VG75)
  L-aspartate + H(+) = beta-alanine + CO2 [RHEA:19497]

Sub-pathway: (R)-pantothenate from (R)-pantoate and beta-alanine
Step 1 of 1: pantoate--beta-alanine ligase (AMP-forming) (EC 6.3.2.1). Genes: panC (HH215_04140, A0A7Z2VGF6)
  (R)-pantoate + beta-alanine + ATP = (R)-pantothenate + AMP + diphosphate + H(+) [RHEA:10912]
